Protein modification > phosphorylation > TKL protein kinase superfamily > LRR-VI protein kinase families
Lonicera japonica, MapMan bin assignment (PLAZA 5.0)

Identifier: 18.4.1.6
Parent bin: Protein modification > phosphorylation > TKL protein kinase superfamily
Child terms with annotated genes: Protein modification > phosphorylation > TKL protein kinase superfamily > LRR-VI protein kinase families > protein kinase (LRR-VI-1) (5); Protein modification > phosphorylation > TKL protein kinase superfamily > LRR-VI protein kinase families > protein kinase (LRR-VI-2) (8)

Protein modification > phosphorylation > TKL protein kinase superfamily > LRR-VI protein kinase families > protein kinase (LRR-VI-1) (5):
- Lj4C230G16
- Lj4C230T15
- Lj6A793T93
- Lj9A477T53
- Lju41C50T13

Protein modification > phosphorylation > TKL protein kinase superfamily > LRR-VI protein kinase families > protein kinase (LRR-VI-2) (8):
Lj2C302T3 Lj1A129G72 Lj1A959T87 Lj1C1191T14 Lj2C1088T10 Lj2A188T37 Lj8A232G66 Lj8A229T68
